Organism: Medicago truncatula
Source: MapMan bin assignment (PLAZA 5.0)

Structure (106):
Medtr7g059070, Medtr7g068280, Medtr4g005910, Medtr8g086640, Medtr7g013610, Medtr4g063990, Medtr5g096450, Medtr2g035230, Medtr7g093910, Medtr5g095720, Medtr3g115580, Medtr7g099610, Medtr3g070920, Medtr4g063410, Medtr1g115220, Medtr4g063300, Medtr1g492910, Medtr4g071180, Medtr1g080700, Medtr4g063220, Medtr4g065990, Medtr2g082220, Medtr2g082340, Medtr7g108320, Medtr8g092720,
Medtr7g114050, Medtr5g029770, Medtr4g097175, Medtr1g023630, Medtr4g088150, Medtr4g088025, Medtr1g090780, Medtr1g070435, Medtr4g064005, Medtr4g064983, Medtr4g063270, Medtr8g069990, Medtr3g114920, Medtr7g114040, Medtr7g010440, Medtr1g114050, Medtr1g071040, Medtr4g063200, Medtr4g061827, Medtr3g058970, Medtr7g005970, Medtr1g070390, Medtr8g103245, Medtr1g011750, Medtr6g005150,
Medtr8g073345, Medtr5g024180, Medtr4g064967, Medtr2g082510, Medtr1g116180, Medtr2g082370, Medtr8g063500, Medtr8g099430, Medtr7g113160, Medtr5g029820, Medtr7g096280, Medtr4g063280, Medtr4g064020, Medtr7g099960, Medtr4g097170, Medtr3g009890, Medtr3g462730, Medtr8g099305, Medtr2g096590, Medtr4g070245, Medtr7g029510, Medtr8g061940, Medtr2g096570, Medtr3g098990, Medtr7g027610,
Medtr3g462410, Medtr4g048490, Medtr4g063275, Medtr5g021730, Medtr4g063240, Medtr8g092820, Medtr4g061920, Medtr7g013600, Medtr3g462510, Medtr3g462400, Medtr1g011850, Medtr2g096610, Medtr2g082310, Medtr4g071150, Medtr2g082400, Medtr2g084480, Medtr7g114060, Medtr1g070440, Medtr4g094622, Medtr7g029520, Medtr3g061440, Medtr8g038460, Medtr1g069770, Medtr4g128150, Medtr3g054380,
Medtr5g063620, Medtr4g070240, Medtr7g082820, Medtr1g068600, Medtr2g096100, Medtr0653s0030

Histone chaperone activities (24):
Medtr1g029680, Medtr2g086140, Medtr6g009500, Medtr4g073080, Medtr4g108570, Medtr2g039697, Medtr2g099940, Medtr2g039700, Medtr8g093540, Medtr2g039680, Medtr3g088585, Medtr3g110417, Medtr3g040400, Medtr2g039250, Medtr3g064470, Medtr7g080500, Medtr2g100090, Medtr4g115160, Medtr5g018600, Medtr3g118150, Medtr5g082570, Medtr4g096880, Medtr1g022345, Medtr4g053675

Post-translational histone modification (219):
Medtr8g007440, Medtr3g102460, Medtr6g059310, Medtr7g115240, Medtr8g035890, Medtr4g055080, Medtr8g106570, Medtr3g117270, Medtr8g092810, Medtr3g104080, Medtr5g065200, Medtr3g061640, Medtr1g069570, Medtr5g036670, Medtr5g022000, Medtr1g007700, Medtr3g118535, Medtr6g033350, Medtr1g046350, Medtr1g053905, Medtr3g084800, Medtr8g015580, Medtr5g016350, Medtr5g021980, Medtr1g077090,
Medtr7g098390, Medtr2g011940, Medtr3g107960, Medtr7g109560, Medtr7g006030, Medtr4g097130, Medtr2g047130, Medtr1g093150, Medtr8g062940, Medtr4g096880, Medtr2g024140, Medtr4g077550, Medtr6g085190, Medtr3g007710, Medtr3g096710, Medtr4g091520, Medtr8g041740, Medtr4g088520, Medtr4g022860, Medtr3g111670, Medtr1g050535, Medtr4g028130, Medtr8g045470, Medtr1g094740, Medtr4g091110,
Medtr6g027690, Medtr1g015185, Medtr1g057690, Medtr3g091310, Medtr8g066480, Medtr5g075410, Medtr8g069945, Medtr5g010300, Medtr4g119620, Medtr7g068590, Medtr8g494240, Medtr8g089260, Medtr6g080720, Medtr1g008230, Medtr2g024240, Medtr4g132610, Medtr8g013920, Medtr6g084700, Medtr4g045743, Medtr2g024270, Medtr2g036060, Medtr8g019520, Medtr3g095840, Medtr7g111610, Medtr0295s0020,
Medtr1g095570, Medtr3g055090, Medtr1g023510, Medtr1g069565, Medtr4g109500, Medtr3g110405, Medtr8g090035, Medtr3g073000, Medtr1g116210, Medtr1g028310, Medtr6g033340, Medtr3g099370, Medtr1g114150, Medtr4g095058, Medtr3g110240, Medtr2g436780, Medtr8g062700, Medtr7g097070, Medtr1g090240, Medtr8g106610, Medtr1g007670, Medtr2g059200, Medtr6g017140, Medtr1g114130, Medtr6g091770,
Medtr7g073240, Medtr6g023370, Medtr1g008060, Medtr4g005050, Medtr8g040300, Medtr7g117445, Medtr2g087270, Medtr1g007150, Medtr4g094988, Medtr3g077420, Medtr6g017010, Medtr4g058600, Medtr8g078700, Medtr6g033345, Medtr1g007690, Medtr3g101100, Medtr7g085540, Medtr4g055440, Medtr5g044200, Medtr4g111985, Medtr2g088820, Medtr4g015830, Medtr6g051380, Medtr2g031870, Medtr8g014050,
Medtr4g066020, Medtr1g069925, Medtr1g038390, Medtr3g110132, Medtr7g085450, Medtr3g113170, Medtr8g068320, Medtr5g085310, Medtr2g050180, Medtr8g465700, Medtr6g081860, Medtr2g099500, Medtr5g031220, Medtr8g093800, Medtr1g086980, Medtr6g008970, Medtr1g054665, Medtr1g038400, Medtr2g090595, Medtr1g084210, Medtr5g016370, Medtr3g077160, Medtr8g045440, Medtr5g016870, Medtr5g015340,
Medtr1g109230, Medtr1g021970, Medtr8g045463, Medtr6g053980, Medtr2g078310, Medtr1g098370, Medtr2g089080, Medtr1g046460, Medtr2g040990, Medtr5g066440, Medtr4g072210, Medtr3g075210, Medtr6g065070, Medtr7g055660, Medtr1g083120, Medtr1g016440, Medtr2g084815, Medtr8g033340, Medtr2g033390, Medtr4g119900, Medtr3g117280, Medtr7g109870, Medtr1g080340, Medtr7g096210, Medtr3g460800,
Medtr1g038370, Medtr5g017020, Medtr4g134510, Medtr5g097190, Medtr1g078070, Medtr8g027725, Medtr5g069620, Medtr4g055450, Medtr8g465720, Medtr3g110082, Medtr1g072140, Medtr5g018850, Medtr1g086590, Medtr5g004640, Medtr4g082140, Medtr5g027020, Medtr5g013150, Medtr2g060720, Medtr4g076980, Medtr4g132540, Medtr8g078490, Medtr0340s0020, Medtr5g047620, Medtr1g098000, Medtr1g114070,
Medtr5g066400, Medtr3g088625, Medtr7g106990, Medtr5g029370, Medtr7g056603, Medtr8g078505, Medtr6g017000, Medtr3g467380, Medtr7g117355, Medtr0071s0100, Medtr8g464450, Medtr3g092670, Medtr0020s0100, Medtr5g007980, Medtr4g127880, Medtr2g011630, Medtr8g464900, Medtr2g090365, Medtr4g100880

Nucleosome remodeling (93):
Medtr0004s0240 Medtr0024s0330 Medtr1g011610 Medtr1g013190 Medtr1g035330 Medtr1g041115 Medtr1g050340 Medtr1g053955 Medtr1g069755 Medtr1g080420 Medtr1g080590 Medtr1g086590 Medtr1g105050 Medtr1g115215 Medtr2g012830 Medtr2g014490 Medtr2g020000 Medtr2g025490 Medtr2g044550 Medtr2g084615 Medtr2g084620 Medtr2g084630 Medtr3g010170 Medtr3g024330 Medtr3g030550
Medtr3g052530 Medtr3g053910 Medtr3g054230 Medtr3g061640 Medtr3g067945 Medtr3g082190 Medtr3g088480 Medtr3g089140 Medtr3g099000 Medtr3g104080 Medtr3g106210 Medtr3g107910 Medtr3g108410 Medtr3g115560 Medtr3g116120 Medtr3g465690 Medtr4g035100 Medtr4g049500 Medtr4g055920 Medtr4g069830 Medtr4g072210 Medtr4g073080 Medtr4g076180 Medtr4g078460 Medtr4g078495
Medtr4g078860 Medtr4g088375 Medtr4g096930 Medtr4g100800 Medtr4g103600 Medtr4g107390 Medtr4g109420 Medtr4g113080 Medtr4g118720 Medtr4g118845 Medtr4g124090 Medtr4g124260 Medtr5g004720 Medtr5g005840 Medtr5g012780 Medtr5g021980 Medtr5g066400 Medtr5g067980 Medtr5g085170 Medtr5g090090 Medtr5g093070 Medtr6g007650 Medtr6g017265 Medtr6g023370 Medtr6g023835
Medtr6g053260 Medtr7g045505 Medtr7g055873 Medtr7g058440 Medtr7g058460 Medtr7g078090 Medtr7g089190 Medtr7g090960 Medtr7g109870 Medtr7g115410 Medtr8g007440 Medtr8g022980 Medtr8g030550 Medtr8g038730 Medtr8g070520 Medtr8g094070 Medtr8g095210 Medtr8g464900

DNA methylation (139):
Medtr2g095400 Medtr3g055370 Medtr8g096410 Medtr6g043180 Medtr6g060860 Medtr6g005580 Medtr8g009000 Medtr8g076580 Medtr2g096520 Medtr4g008590 Medtr3g077540 Medtr2g097000 Medtr3g491560 Medtr3g021420 Medtr3g078647 Medtr3g040660 Medtr1g061220 Medtr4g131350 Medtr8g071100 Medtr8g070070 Medtr3g011150 Medtr3g083300 Medtr4g017850 Medtr6g027240 Medtr6g052050
Medtr5g095880 Medtr0339s0010 Medtr1g008610 Medtr2g046020 Medtr2g008920 Medtr3g098260 Medtr3g117490 Medtr4g126180 Medtr2g007690 Medtr4g093930 Medtr7g026650 Medtr0019s0270 Medtr6g027250 Medtr3g100330 Medtr1g081750 Medtr6g465040 Medtr2g078040 Medtr3g011440 Medtr5g021500 Medtr8g058930 Medtr8g071030 Medtr4g010210 Medtr5g079940 Medtr5g006580 Medtr3g435450
Medtr8g076590 Medtr8g042750 Medtr5g066100 Medtr6g088715 Medtr1g035400 Medtr8g037345 Medtr3g071860 Medtr4g131310 Medtr7g033685 Medtr3g030930 Medtr2g081050 Medtr3g096700 Medtr0019s0330 Medtr8g014075 Medtr3g105390 Medtr6g065580 Medtr6g093020 Medtr5g019420 Medtr7g103680 Medtr1g035420 Medtr1g082670 Medtr3g110260 Medtr0376s0030 Medtr3g098240 Medtr5g087870
Medtr3g067815 Medtr2g075880 Medtr5g024810 Medtr0339s0020 Medtr4g083610 Medtr7g117665 Medtr4g114770 Medtr2g097020 Medtr2g007290 Medtr2g008930 Medtr5g023660 Medtr7g007090 Medtr6g044690 Medtr2g097010 Medtr3g040670 Medtr2g028910 Medtr1g008670 Medtr3g037440 Medtr6g060845 Medtr2g096500 Medtr3g109470 Medtr2g062470 Medtr5g066780 Medtr4g114785 Medtr5g098680
Medtr2g078630 Medtr3g435470 Medtr8g068845 Medtr3g037400 Medtr3g010650 Medtr4g067100 Medtr5g006600 Medtr3g051730 Medtr7g090650 Medtr6g055750 Medtr1g492760 Medtr8g061040 Medtr5g006610 Medtr1g111560 Medtr4g106660 Medtr6g084890 Medtr8g070075 Medtr2g009520 Medtr1g009220 Medtr4g046643 Medtr6g043960 Medtr6g060685 Medtr4g111710 Medtr8g063090 Medtr4g105530
Medtr5g087890 Medtr7g033700 Medtr8g102580 Medtr1g089750 Medtr3g114910 Medtr2g437480 Medtr5g020000 Medtr0019s0310 Medtr6g466310 Medtr6g037900 Medtr4g125920 Medtr7g088370 Medtr4g006760 Medtr5g083300

Organelle machinery (5):
Medtr1g090853, Medtr5g005200, Medtr5g018010, Medtr5g025500, Medtr8g069450

MapMan bin: Chromatin organisation
Identifier: 12
Child terms with annotated genes: Chromatin organisation > chromatin structure (106); Chromatin organisation > histone chaperone activities (24); Chromatin organisation > post-translational histone modification (219); Chromatin organisation > nucleosome remodeling (93); Chromatin organisation > DNA methylation (139); Chromatin organisation > organelle machinery (5)
